MapMan bin: Coenzyme metabolism > chlorophyll metabolism > chlorophyll catabolism > chlorophyll b reductase complex > component NOL
Species: Triticum dicoccoides
Database: MapMan bin assignment (PLAZA 5.0)
Identifier: 7.13.2.4.2
Parent bin: Coenzyme metabolism > chlorophyll metabolism > chlorophyll catabolism > chlorophyll b reductase complex

Genes assigned to this bin (1):
- LOC119287151 (protein PHR1-LIKE 3-like)
